# Homologous recombination - Streptomyces tanashiensis
KEGG pathway staa03440
Organism: Streptomyces tanashiensis (Prokaryotes > Bacteria > Actinomycetota > Streptomyces)
Projected from a reference pathway through KEGG orthologs, so not all of it need apply to this organism.
Class: Genetic Information Processing > Replication and repair

Homologous recombination (HR) is essential for the accurate repair of DNA double-strand breaks (DSBs), potentially lethal lesions. HR takes place in the late S-G2 phase of the cell cycle and involves the generation of a single-stranded region of DNA, followed by strand invasion, formation of a Holliday junction, DNA synthesis using the intact strand as a template, branch migration and resolution. It is investigated that RecA/Rad51 family proteins play a central role. The breast cancer susceptibility protein Brca2 and the RecQ helicase BLM (Bloom syndrome mutated) are tumor suppressors that maintain genome integrity, at least in part, through HR.

## Genes
- LDH80_09815: 3'-5' exonuclease [K02342; EC 2.7.7.7]
- recA (LDH80_11560): recombinase RecA [K03553]
- LDH80_12390: DEAD/DEAH box helicase [K03655; EC 5.6.2.4]
- dnaN (LDH80_12595): DNA polymerase III subunit beta [K02338; EC 2.7.7.7]
- LDH80_19340: DNA polymerase III subunit gamma and tau [K02343; EC 2.7.7.7]
- LDH80_20210: single-stranded DNA-binding protein [K03111]
- dnaN (LDH80_20350): DNA polymerase III subunit beta [K02338; EC 2.7.7.7]
- recF (LDH80_20360): DNA replication/repair protein RecF [K03629]
- recR (LDH80_21575): recombination mediator RecR [K06187]
- LDH80_22000: DNA polymerase III subunit delta' [K02341; EC 2.7.7.7]
- LDH80_25635: ATP-dependent RecD-like DNA helicase [K03581; EC 3.1.11.5]
- LDH80_25865: single-stranded DNA-binding protein [K03111]
- holA (LDH80_26490): DNA polymerase III subunit delta [K02340; EC 2.7.7.7]
- recO (LDH80_26715): DNA repair protein RecO [K03584]
- dnaE (LDH80_28935): DNA polymerase III subunit alpha [K02337; EC 2.7.7.7]
- polA (LDH80_29330): DNA polymerase I [K02335; EC 2.7.7.7]
- LDH80_30135: DEDDh family exonuclease [K02342; EC 2.7.7.7]
- LDH80_31890: 3'-5' exonuclease [K02342; EC 2.7.7.7]
- ruvC (LDH80_31970): crossover junction endodeoxyribonuclease RuvC [K01159; EC 3.1.21.10]
- ruvA (LDH80_31975): Holliday junction branch migration protein RuvA [K03550]
- ruvB (LDH80_31980): Holliday junction branch migration DNA helicase RuvB [K03551; EC 5.6.2.4]
- LDH80_32195: primosomal protein N' [K04066; EC 5.6.2.4]
